# Cell cycle organisation > mitosis and meiosis > sister chromatid separation > cohesin regulator complex > component SMC3/TTN7

Organism: Salvia bowleyana
Source: MapMan bin assignment (PLAZA 5.0)

Genes assigned to this bin (1):
- SalBow3G2138

Identifier: 13.3.4.1.2
Parent bin: Cell cycle organisation > mitosis and meiosis > sister chromatid separation > cohesin regulator complex
